Pyridoxal phosphate biosynthesis in Limnoglobus roseus PX52

Genome GCF_008254045.1 (Planctomycetota); 5 of 8 orthologous groups present.

- PdxB, 4-phosphoerythronate dehydrogenase (COG1052; EC 1.1.1.290): PX52LOC_RS32910 (WP_149114051.1, 328 aa)
  4-phospho-D-erythronate + NAD(+) = (R)-3-hydroxy-2-oxo-4-phosphooxybutanoate + NADH + H(+)
- dxs, Deoxyxylulose-5-phosphate synthase (COG1154; EC 2.2.1.7): PX52LOC_RS11410 (WP_149110219.1, 643 aa)
  D-glyceraldehyde 3-phosphate + pyruvate + H(+) = 1-deoxy-D-xylulose 5-phosphate + CO2
- pdxA, 4-hydroxy-L-threonine phosphate dehydrogenase PdxA (COG1995; EC 1.1.1.262): PX52LOC_RS25630 (WP_149112754.1, 312 aa)
  4-(phosphooxy)-L-threonine + NAD(+) = 3-amino-2-oxopropyl phosphate + CO2 + NADH
- pdxJ, Pyridoxine 5'-phosphate synthase PdxJ (COG0854; EC 2.6.99.2): PX52LOC_RS01090 (WP_149108345.1, 247 aa)
  3-amino-2-oxopropyl phosphate + 1-deoxy-D-xylulose 5-phosphate = pyridoxine 5'-phosphate + phosphate + 2 H2O + H(+)
- pdxH, Pyridoxine/pyridoxamine 5'-phosphate oxidase (COG0259; EC 1.4.3.5): PX52LOC_RS29750 (WP_149113496.1, 210 aa)
  (1) pyridoxamine 5'-phosphate + O2 + H2O = pyridoxal 5'-phosphate + H2O2 + NH4(+). (2) pyridoxine 5'-phosphate + O2 = pyridoxal 5'-phosphate + H2O2
Not found in this genome: pdxK (COG2240), SNZ1 (COG0214), SNZ2 (COG0311)
